Phytoene biosynthesis in Kutzneria viridogrisea DSM 43870

Class: Carotenoid biosynthesis. Proteins placed by automatic annotation (unreviewed entries).

Other members. Genes: KALB_2031 (W5W3P4), KALB_4047 (W5WA41)
